Organism: Penicillium camemberti FM 013. Proteins placed by automatic annotation (unreviewed entries).

Sub-pathway: AMP from adenine
Step 1 of 1: adenine phosphoribosyltransferase (EC 2.4.2.7). Genes: PCAMFM013_S042g000034 (A0A0G4PU04)
  AMP + diphosphate = 5-phospho-alpha-D-ribose 1-diphosphate + adenine [RHEA:16609]

Sub-pathway: AMP from adenosine
Step 1 of 1: adenosine kinase (EC 2.7.1.20). Genes: PCAMFM013_S015g000235 (A0A0G4PGZ6)
  adenosine + ATP = AMP + ADP + H(+) [RHEA:20824]

Pathway: AMP biosynthesis via salvage pathway (purine metabolism) in Penicillium camemberti FM 013.
